A KEGG organism pathway
Organism: Dyella thiooxydans (Prokaryotes > Bacteria > other Gammaproteobacteria > Dyella)
Genes are placed on KEGG's reference pathway by orthology. The organism may not use every step.

[Reactions]
  di-trans,poly-cis-Undecaprenyl diphosphate => di-trans,poly-cis-Undecaprenyl phosphate. di-trans,poly-cis-Undecaprenyl diphosphate + H2O <=> di-trans,poly-cis-Undecaprenyl phosphate + Orthophosphate (R05627, EC 3.6.1.27). Catalysed by undecaprenyl-diphosphatase: ATSB10_29940; undecaprenyl-diphosphatase: ATSB10_03430.
  UDP-N-acetyl-D-glucosamine + di-trans,poly-cis-Undecaprenyl phosphate => N-Acetyl-alpha-D-glucosaminyl-diphospho-ditrans,octacis-undecaprenol. UDP-N-acetyl-D-glucosamine + di-trans,poly-cis-Undecaprenyl phosphate <=> N-Acetyl-alpha-D-glucosaminyl-diphospho-ditrans,octacis-undecaprenol + UMP (R12859, EC 2.7.8.33). Catalysed by UDP-GlcNAc:undecaprenyl-phosphate/decaprenyl-phosphate GlcNAc-1-phosphate transferase: ATSB10_23540.

Name of this pathway: Teichoic acid biosynthesis - Dyella thiooxydans
KEGG pathway dtx00552
Class: Metabolism > Glycan biosynthesis and metabolism
